Pentose phosphate pathway in Solitalea canadensis DSM 3403

Class: Carbohydrate degradation. Proteins placed by automatic annotation (unreviewed entries).

Sub-pathway: D-glyceraldehyde 3-phosphate and beta-D-fructose 6-phosphate from D-ribose 5-phosphate and D-xylulose 5-phosphate (non-oxidative stage)
Step 2 of 3: transaldolase (EC 2.2.1.2). Genes: tal (Solca_2243, H8KUC0)
  D-sedoheptulose 7-phosphate + D-glyceraldehyde 3-phosphate = D-erythrose 4-phosphate + beta-D-fructose 6-phosphate [RHEA:17053]
